One subsystem of AGORA2 Bacillus vallismortis DV1 F 3, a genome-scale metabolic model of Bacillus vallismortis DV1 F 3, version 2.01: 12 reactions and 16 genes.

1. Phosphoacetylglucosamine Mutase, EC 5.4.2.3
   N-acetyl-D-glucosamine 6-phosphate(2-) <-> N-Acetyl-D-glucosamine 1-phosphate  (cytosol)
   Genes: g.23549.CDS.348

2. UDP-N-Acetylglucosamine Diphosphorylase, EC 2.7.7.23
   N-Acetyl-D-glucosamine 1-phosphate + proton + UTP -> Diphosphate + UDP-N-acetyl-alpha-D-glucosamine(2-)  (cytosol)
   Genes: g.23549.CDS.2721

3. UDP-N-acetylglucosamine 2-epimerase, EC 5.1.3.14
   UDP-N-acetyl-alpha-D-glucosamine(2-) <-> UDP-N-acetyl-D-mannosamine  (cytosol)
   Genes: g.23549.CDS.986

4. beta-1,4-N-acetylmannosaminyltransferase, EC 2.4.1.187
   UDP-N-acetyl-D-mannosamine + Undecaprenyl diphospho N-acetyl-glucosamine <-> N-Acetyl-beta-D-mannosaminyl-1,4-N-acetyl-D- glucosaminyldiphosphoundecaprenol + proton + UDP  (cytosol)
   Genes: g.23549.CDS.1479

5. UDP-N-acetyl-D-glucosamine 2-epimerase (Hydrolysis), EC 3.2.1.183, 5.1.3.14, 5.1.3.7
   Water + UDP-N-acetyl-alpha-D-glucosamine(2-) <-> N-acetyl-D-mannosamine + proton + UDP  (cytosol)
   Genes: g.23549.CDS.986

6. N-acetylneuraminate synthase, EC 2.5.1.56, 4.1.3.19
   N-acetyl-D-mannosamine + Water + Phosphoenolpyruvate -> N-acetylneuraminate + hydrogenphosphate  (cytosol)
   Genes: g.23549.CDS.1275

7. UDP-N-Acetylglucosamine 4-Epimerase, EC 5.1.3.7
   UDP-N-acetyl-alpha-D-glucosamine(2-) <-> UDP-N-acetyl-D-galactosamine(2-)  (cytosol)
   Genes: g.23549.CDS.2182 or g.23549.CDS.1317 or g.23549.CDS.993 or g.23549.CDS.1508

8. UDP-N-acetylglucosamine 1-carboxyvinyltransferase (EC 2.5.1.7)
   Phosphoenolpyruvate + UDP-N-acetyl-alpha-D-glucosamine(2-) <-> hydrogenphosphate + UDP-N-acetyl-3-O-(1-carboxyvinyl)-D-glucosamine  (cytosol)
   Genes: g.23549.CDS.1783 or g.23549.CDS.1058

9. N-Acetylglucosamine-6-Phosphate Deacetylase, EC 3.5.1.25
   N-acetyl-D-glucosamine 6-phosphate(2-) + Water -> Acetate + D-Glucosamine 6-phosphate  (cytosol)
   Genes: g.23549.CDS.1238

10. Glucosamine-6-Phosphate Deaminase, EC 3.5.99.6
   D-Glucosamine 6-phosphate + Water -> D-Fructose 6-phosphate + Ammonium  (cytosol)
   Genes: g.23549.CDS.4137 or g.23549.CDS.1634

11. Glutamine-Fructose-6-Phosphate Transaminase, EC 2.6.1.16
   D-Fructose 6-phosphate + L-glutamine -> D-Glucosamine 6-phosphate + L-glutamate  (cytosol)
   Genes: 1051502.3.4217.peg

12. Hexosaminidase, EC 3.2.1.52
   N,N-diacetylchitobiose + Water <-> 2 N-acetyl-D-glucosamine  (cytosol)
   Genes: g.23549.CDS.3912

Genes: g.23549.CDS.348, g.23549.CDS.1275, g.23549.CDS.1238, g.23549.CDS.3912, g.23549.CDS.4137, g.23549.CDS.1634, 1051502.3.4217.peg, g.23549.CDS.1479, g.23549.CDS.986, g.23549.CDS.2182, g.23549.CDS.1317, g.23549.CDS.993, g.23549.CDS.1508, g.23549.CDS.1783, g.23549.CDS.1058, g.23549.CDS.2721

Subsystem: Aminosugar metabolism